Solute transport > carrier-mediated transport > CDF superfamily > CaCA family > cation exchanger (NCL/EF-CAX)
Petunia axillaris, MapMan bin assignment (PLAZA 5.0)

Identifier: 24.2.9.1.4
Parent bin: Solute transport > carrier-mediated transport > CDF superfamily > CaCA family

Genes assigned to this bin (5):
Peaxi162Scf00468g00722, Peaxi162Scf00069g01928, Peaxi162Scf00027g00089, Peaxi162Scf00000g02517, Peaxi162Scf00970g00156
